A KEGG organism pathway
Organism: Chryseobacterium gleum (Prokaryotes > Bacteria > Bacteroidota > Chryseobacterium)
Genes are placed on KEGG's reference pathway by orthology. The organism may not use every step.

[Genes]
mfd (NCTC11432_03636): Transcription-repair-coupling factor [K03723; EC 5.6.2.4]
uvrA_2 (NCTC11432_00418): Excinuclease ABC subunit [K03701]
uvrA_3 (NCTC11432_00919): Excinuclease ABC subunit [K03701]
uvrB (NCTC11432_03151): excinuclease ABC subunit [K03702]
uvrC (NCTC11432_04009): Excinuclease ABC subunit [K03703]

The pathway described above: Nucleotide excision repair - Chryseobacterium gleum
KEGG pathway cgle03420
Class: Genetic Information Processing > Replication and repair
